# RNA processing > messenger ribonucleoparticle (mRNP) export > mRNP remodeling > LOS4 helicase-regulatory factor (GLE1)

Organism: Magnolia biondii
Source: MapMan bin assignment (PLAZA 5.0)

Genes assigned to this bin (1):
- MBI04_g13681_MAGBIO

Identifier: 16.10.3.2
Parent bin: RNA processing > messenger ribonucleoparticle (mRNP) export > mRNP remodeling
